# Protein modification > phosphorylation > protein serine/threonine phosphatase superfamily > PPP Fe-Zn-dependent phosphatase families

Organism: Oryza alta
Source: MapMan bin assignment (PLAZA 5.0)

Protein modification > phosphorylation > protein serine/threonine phosphatase superfamily > PPP Fe-Zn-dependent phosphatase families > PP1-class phosphatase (10):
GWHGAZTO001709, GWHGAZTO002514, GWHGAZTO021469, GWHGAZTO023275, GWHGAZTO037080, GWHGAZTO048809, GWHGAZTO054948, GWHGAZTO073077, GWHGAZTO085939, GWHGAZTO095414

Protein modification > phosphorylation > protein serine/threonine phosphatase superfamily > PPP Fe-Zn-dependent phosphatase families > PP2A-class  phosphatase complexes (43):
GWHGAZTO093404 GWHGAZTO075945 GWHGAZTO046513 GWHGAZTO098936 GWHGAZTO077079 GWHGAZTO060832 GWHGAZTO017186 GWHGAZTO043005 GWHGAZTO071191 GWHGAZTO040968 GWHGAZTO030164 GWHGAZTO003674 GWHGAZTO022304 GWHGAZTO068899 GWHGAZTO027216 GWHGAZTO061342 GWHGAZTO026006 GWHGAZTO090654 GWHGAZTO081791 GWHGAZTO088114 GWHGAZTO056051 GWHGAZTO052530 GWHGAZTO019520 GWHGAZTO053508 GWHGAZTO008500
GWHGAZTO096799 GWHGAZTO068969 GWHGAZTO085031 GWHGAZTO032762 GWHGAZTO039398 GWHGAZTO016944 GWHGAZTO082047 GWHGAZTO027576 GWHGAZTO088055 GWHGAZTO033019 GWHGAZTO036085 GWHGAZTO050298 GWHGAZTO079845 GWHGAZTO039334 GWHGAZTO017247 GWHGAZTO008995 GWHGAZTO068682 GWHGAZTO077435

Protein modification > phosphorylation > protein serine/threonine phosphatase superfamily > PPP Fe-Zn-dependent phosphatase families > PP4-class phosphatase complex (9):
- GWHGAZTO086967
- GWHGAZTO032837
- GWHGAZTO081876
- GWHGAZTO054869
- GWHGAZTO002455
- GWHGAZTO081877
- GWHGAZTO097065
- GWHGAZTO038208
- GWHGAZTO050576

Protein modification > phosphorylation > protein serine/threonine phosphatase superfamily > PPP Fe-Zn-dependent phosphatase families > PP5-class phosphatase (2):
GWHGAZTO033216, GWHGAZTO082263

Protein modification > phosphorylation > protein serine/threonine phosphatase superfamily > PPP Fe-Zn-dependent phosphatase families > PP6-class phosphatase (2):
GWHGAZTO056855 GWHGAZTO004503

Protein modification > phosphorylation > protein serine/threonine phosphatase superfamily > PPP Fe-Zn-dependent phosphatase families > PP7-class phosphatase (2):
- GWHGAZTO049301
- GWHGAZTO095929

Protein modification > phosphorylation > protein serine/threonine phosphatase superfamily > PPP Fe-Zn-dependent phosphatase families > PPKL-class phosphatase (BSU/BSL) (6):
- GWHGAZTO015923
- GWHGAZTO025736
- GWHGAZTO032708
- GWHGAZTO067740
- GWHGAZTO075689
- GWHGAZTO081755

Protein modification > phosphorylation > protein serine/threonine phosphatase superfamily > PPP Fe-Zn-dependent phosphatase families > Shewanella-like phosphatase (SLP) (5):
GWHGAZTO011202 GWHGAZTO008360 GWHGAZTO060712 GWHGAZTO008361 GWHGAZTO063303

Identifier: 18.4.25.1
Parent bin: Protein modification > phosphorylation > protein serine/threonine phosphatase superfamily
Child terms with annotated genes: Protein modification > phosphorylation > protein serine/threonine phosphatase superfamily > PPP Fe-Zn-dependent phosphatase families > PP1-class phosphatase (10); Protein modification > phosphorylation > protein serine/threonine phosphatase superfamily > PPP Fe-Zn-dependent phosphatase families > PP2A-class  phosphatase complexes (43); Protein modification > phosphorylation > protein serine/threonine phosphatase superfamily > PPP Fe-Zn-dependent phosphatase families > PP4-class phosphatase complex (9); Protein modification > phosphorylation > protein serine/threonine phosphatase superfamily > PPP Fe-Zn-dependent phosphatase families > PP5-class phosphatase (2); Protein modification > phosphorylation > protein serine/threonine phosphatase superfamily > PPP Fe-Zn-dependent phosphatase families > PP6-class phosphatase (2); Protein modification > phosphorylation > protein serine/threonine phosphatase superfamily > PPP Fe-Zn-dependent phosphatase families > PP7-class phosphatase (2); Protein modification > phosphorylation > protein serine/threonine phosphatase superfamily > PPP Fe-Zn-dependent phosphatase families > PPKL-class phosphatase (BSU/BSL) (6); Protein modification > phosphorylation > protein serine/threonine phosphatase superfamily > PPP Fe-Zn-dependent phosphatase families > Shewanella-like phosphatase (SLP) (5)
